A KEGG organism pathway
Organism: Thiospirochaeta perfilievii (Prokaryotes > Bacteria > Spirochaetota > Thiospirochaeta)
Projected from a reference pathway through KEGG orthologs, so not all of it need apply to this organism.

[Reaction sequence 1 (genes listed for only part of it)]
1) 3-Phospho-D-glycerate => 3-Phosphonooxypyruvate. 3-Phospho-D-glycerate + NAD+ <=> 3-Phosphonooxypyruvate + NADH + H+ (R01513, EC 1.1.1.95). Catalysed by D-3-phosphoglycerate dehydrogenase / 2-oxoglutarate reductase: EW093_07605.
2) 3-Phosphonooxypyruvate => O-Phospho-L-serine. O-Phospho-L-serine + 2-Oxoglutarate <=> 3-Phosphonooxypyruvate + L-Glutamate (R04173, EC 2.6.1.52). Catalysed by phosphoserine aminotransferase: serC (EW093_07600).
3) O-Phospho-L-serine => L-Serine. Reaction R00582. No gene is listed for this step.

[Reaction sequence 2 (genes listed for only part of it)]
1) D-Ribulose 5-phosphate + Formaldehyde => D-arabino-Hex-3-ulose 6-phosphate. Reaction R05338. No gene is listed for this step.
2) D-arabino-Hex-3-ulose 6-phosphate => D-Fructose 6-phosphate. Reaction R05339. No gene is listed for this step.
3) D-Fructose 6-phosphate => D-Fructose 1,6-bisphosphate. ATP + D-Fructose 6-phosphate <=> ADP + D-Fructose 1,6-bisphosphate (R00756, EC 2.7.1.11). Catalysed by 6-phosphofructokinase 1: EW093_05970; ATP-dependent phosphofructokinase / diphosphate-dependent phosphofructokinase: EW093_10070.
4) D-Fructose 1,6-bisphosphate <=> D-Glyceraldehyde 3-phosphate. D-Fructose 1,6-bisphosphate <=> Glycerone phosphate + D-Glyceraldehyde 3-phosphate (R01068, EC 4.1.2.13). Catalysed by fructose-bisphosphate aldolase, class II: fbaA (EW093_15315).

[Further reactions]
* Glycine => L-Serine. 5,10-Methylenetetrahydrofolate + Glycine + H2O <=> Tetrahydrofolate + L-Serine (R00945, EC 2.1.2.1). Catalysed by glycine hydroxymethyltransferase: EW093_02310.
* 2-Phospho-D-glycerate <=> Phosphoenolpyruvate. 2-Phospho-D-glycerate <=> Phosphoenolpyruvate + H2O (R00658, EC 4.2.1.11). Catalysed by enolase 1/2/3: EW093_12125.
* Acetate <=> Acetyl phosphate. ATP + Acetate <=> ADP + Acetyl phosphate (R00315, EC 2.7.2.1). Catalysed by acetate kinase: EW093_12895.
* Acetyl phosphate <=> Acetyl-CoA. Acetyl-CoA + Orthophosphate <=> CoA + Acetyl phosphate (R00230, EC 2.3.1.8). Catalysed by phosphate acetyltransferase: pta (EW093_13715).
* Acetate <=> Acetyl-CoA. ATP + Acetate + CoA <=> AMP + Diphosphate + Acetyl-CoA (R00235, EC 6.2.1.1). Catalysed by acetyl-CoA synthetase: EW093_06350.
* L-Tyrosine => Tyramine. L-Tyrosine <=> Tyramine + CO2 (R00736, EC 4.1.1.25). Catalysed by tyrosine decarboxylase / aspartate 1-decarboxylase: mfnA (EW093_04660), mfnA (EW093_08085).
* (2R)-3-Sulfolactate => 3-Sulfopyruvate. (2R)-3-Sulfolactate + NAD+ <=> 3-Sulfopyruvate + NADH + H+ (R07136, EC 1.1.1.337). Catalysed by L-2-hydroxycarboxylate dehydrogenase (NAD+): EW093_13865.
* D-Fructose 1,6-bisphosphate => D-Fructose 6-phosphate. D-Fructose 1,6-bisphosphate + H2O <=> D-Fructose 6-phosphate + Orthophosphate (R00762, EC 3.1.3.11). Catalysed by fructose-1,6-bisphosphatase III: EW093_05215.
* L-Serine => 5,10-Methylenetetrahydromethanopterin. L-Serine + 5,6,7,8-Tetrahydromethanopterin <=> 5,10-Methylenetetrahydromethanopterin + Glycine + H2O (R09099, EC 2.1.2.1). Catalysed by glycine hydroxymethyltransferase: EW093_02310.
* 2-Phospho-D-glycerate <=> 3-Phospho-D-glycerate (R01518, EC 5.4.2.12). Catalysed by 2,3-bisphosphoglycerate-independent phosphoglycerate mutase: EW093_01790.
* Coenzyme F420 => Coenzyme F420-3. ATP + Coenzyme F420 + L-Glutamate <=> ADP + Coenzyme F420-3 + Orthophosphate (R09401, EC 6.3.2.32). Catalysed by gamma-F420-2:alpha-L-glutamate ligase: EW093_12210.

Name of this pathway: Methane metabolism - Thiospirochaeta perfilievii
KEGG pathway sper00680
Class: Metabolism > Energy metabolism
